Organism: Planococcus massiliensis. Proteins placed by automatic annotation (unreviewed entries).

Member: glycerol-3-phosphate dehydrogenase [NAD(P)(+)] (EC 1.1.1.94); glycerol-3-phosphate dehydrogenase (NAD(+)) (EC 1.1.1.8). Genes: gpsA (BN1080_01522, A0A098EMR3)
  sn-glycerol 3-phosphate + NAD(+) = dihydroxyacetone phosphate + NADH + H(+) [RHEA:11092]
  sn-glycerol 3-phosphate + NADP(+) = dihydroxyacetone phosphate + NADPH + H(+) [RHEA:11096]
Member: heptaprenylglyceryl phosphate synthase (EC 2.5.1.n9). Genes: pcrB (BN1080_02606, A0A098EP86)
  sn-glycerol 1-phosphate + all-trans-heptaprenyl diphosphate = 3-heptaprenyl-sn-glycero-1-phosphate + diphosphate [RHEA:33495]

Pathway: glycerophospholipid metabolism (membrane lipid metabolism) in Planococcus massiliensis.
